Organism: Mus musculus (translated from human by orthology)

Regulation collected from pathway and interaction resources:
Ar (Androgen receptor) regulates transcription of [this gene product] [HTRIdb; PMID 20610535]
Smarca4 (SWI/SNF-related matrix-associated actin-dependent regulator of chromatin subfamily A member 4) regulates transcription of [this gene product] [PAZAR; PMID 19505939]
Trim28 (Transcription intermediary factor 1-beta) regulates transcription of [this gene product] [PAZAR; PMID 17542650]

Target: Aadacl4
Identifier: B1AVU5